EMBL GEMs Salimicrobium flavidum DSM 23127: Transport, Outer Membrane
Organism: Salimicrobium flavidum DSM 23127
16 reactions and 1 gene.
The model file names no subsystems; reactions are grouped by the subsystem or pathway that their identifiers have in BiGG, VMH, KEGG or MetaCyc, so a group may be only a fragment of its pathway.

1. Ketogluconate transport via diffusion  extracellular to periplasm (2DHGLCNtex)
   2-Dehydro-D-gluconate [extracellular space] <=> 2-Dehydro-D-gluconate [periplasm]

2. 3-methylbutanoic acid transport via diffusion (extracellular to periplasm) (3MBtex)
   3-Methylbutanoic acid [extracellular space] <=> 3-Methylbutanoic acid [periplasm]
   Genes: WP_076559535.1

3. 4-hydroxybenzaldehyde transport via diffusion (extracellular to periplasm) (4HBALDtex)
   4-Hydroxybenzaldehyde [extracellular space] <=> 4-Hydroxybenzaldehyde [periplasm]
   Genes: WP_076559535.1

4. 4-Hydroxybenzoate transport (extracellular) (4HBZtex)
   4-Hydroxybenzoate [extracellular space] <=> 4-Hydroxybenzoate [periplasm]
   Genes: WP_076559535.1

5. Butanol transport via diffusion (extracellular to periplasm) (BTOHtex)
   Butanol [extracellular space] <=> Butanol [periplasm]
   Genes: WP_076559535.1

6. Benzaldehyde transport via diffusion (Extra-organism to periplasm) (BZALtex)
   Benzaldehyde [periplasm] <=> Benzaldehyde [extracellular space]
   Genes: WP_076559535.1

7. Deoxyadenosine transport via diffusion (extracellular to periplasm) (DADNtex)
   Deoxyadenosine [extracellular space] <=> Deoxyadenosine [periplasm]

8. Deoxycytidine transport via diffusion (extracellular to periplasm) (DCYTtex)
   Deoxycytidine [extracellular space] <=> Deoxycytidine [periplasm]

9. Deoxyuridine transport via diffusion (extracellular to periplasm) (DURItex)
   Deoxyuridine [extracellular space] <=> Deoxyuridine [periplasm]

10. Guanine transport via diffusion (extracellular to periplasm) (GUAtex)
   Guanine [extracellular space] <=> Guanine [periplasm]
   Genes: WP_076559535.1

11. 4-hydroxyphenylacetate transport via diffusion (extracellular to periplasm) (HPAtex)
   4-Hydroxyphenylacetate [extracellular space] <=> 4-Hydroxyphenylacetate [periplasm]

12. L-cysteate transport via ABC system  (extracellular to periplasm) (LCYSTtex)
   L-Cysteate [extracellular space] <=> L-Cysteate [periplasm]
   Genes: WP_076559535.1

13. Oxalate:Formate antiporter (extracellular to periplasm) (OXFOtex)
   Oxalate [extracellular space] <=> Oxalate [periplasm]
   Genes: WP_076559535.1

14. Protoheme transport irreversible out via diffusion (periplasm to extracellular) (PHEMEtiex)
   Protoheme [periplasm] => Protoheme [extracellular space]

15. Toluene  outer membrane porin transport (TOLtex)
   Toluene [extracellular space] <=> Toluene [periplasm]
   Genes: WP_076559535.1

16. Tetradecenoate transport via facilitated irreversible diffusion (extracellular to periplasm) (TTDCEAtexi)
   Tetradecenoate (n-C14:1) [extracellular space] => Tetradecenoate (n-C14:1) [periplasm]